# RNA processing > organelle machinery > RNA modification > C-to-U RNA editing > PPR-type RNA editing factor activities > RNA editing factor (REME2/PGL1)

Organism: Oryza sativa ssp. indica
Source: MapMan bin assignment (PLAZA 5.0)

Genes assigned to this bin (1):
- OsR498G1221004000.01

Identifier: 16.11.3.3.4.24
Parent bin: RNA processing > organelle machinery > RNA modification > C-to-U RNA editing > PPR-type RNA editing factor activities
